# O-Antigen nucleotide sugar biosynthesis - Leishmania mexicana
KEGG pathway lmi00541
Organism: Leishmania mexicana (Eukaryotes > Protists > Euglenozoa > Kinetoplasts)
Projected from a reference pathway through KEGG orthologs, so not all of it need apply to this organism.
Only part of this genome's gene assignments is listed here.
Class: Metabolism > Glycan biosynthesis and metabolism

Reactions
* D-Mannose 1-phosphate <=> GDP-mannose. GTP + D-Mannose 1-phosphate <=> Diphosphate + GDP-mannose (R00885, EC 2.7.7.13). Catalysed by mannose-1-phosphate guanylyltransferase: LMXM_23_0110.
* Ferricytochrome b5 => Ferrocytochrome b5. NADH + 2 Ferricytochrome b5 <=> NAD+ + 2 Ferrocytochrome b5 + H+ (R00100, EC 1.6.2.2). Catalysed by cytochrome-b5 reductase: LMXM_13_1060, LMXM_15_0050, LMXM_22_0770, LMXM_22_0780.
* D-Glucose 1-phosphate <=> UDP-glucose. UTP + D-Glucose 1-phosphate <=> Diphosphate + UDP-glucose (R00289, EC 2.7.7.64, 2.7.7.9). Catalysed by UTP--glucose-1-phosphate uridylyltransferase: LMXM_18_0990; UDP-sugar pyrophosphorylase: LMXM_17_1160.
* N-Acetyl-alpha-D-glucosamine 1-phosphate => UDP-N-acetyl-alpha-D-glucosamine. UTP + N-Acetyl-alpha-D-glucosamine 1-phosphate <=> Diphosphate + UDP-N-acetyl-alpha-D-glucosamine (R00416, EC 2.7.7.23). Catalysed by UDP-N-acetylglucosamine/UDP-N-acetylgalactosamine diphosphorylase: LMXM_32_2520.
